# Purine metabolism - Alteromonas naphthalenivorans
KEGG pathway alt00230
Organism: Alteromonas naphthalenivorans (Prokaryotes > Bacteria > other Gammaproteobacteria > Alteromonas)
Projected from a reference pathway through KEGG orthologs, so not all of it need apply to this organism.
Class: Metabolism > Nucleotide metabolism

De novo purine biosynthesis, PRPP + glutamine => IMP (module M00048, complete in this genome):
1. 5-Phospho-alpha-D-ribose 1-diphosphate + L-Glutamine => 5-Phosphoribosylamine. 5-Phosphoribosylamine + Diphosphate + L-Glutamate <=> L-Glutamine + 5-Phospho-alpha-D-ribose 1-diphosphate + H2O (R01072, EC 2.4.2.14). Catalysed by amidophosphoribosyltransferase: ambt_05085.
2. 5-Phosphoribosylamine => 5'-Phosphoribosylglycinamide. ATP + 5-Phosphoribosylamine + Glycine <=> ADP + Orthophosphate + 5'-Phosphoribosylglycinamide (R04144, EC 6.3.4.13). Catalysed by phosphoribosylamine---glycine ligase: ambt_21195.
3. 5'-Phosphoribosylglycinamide => 5'-Phosphoribosyl-N-formylglycinamide. 10-Formyltetrahydrofolate + 5'-Phosphoribosylglycinamide <=> Tetrahydrofolate + 5'-Phosphoribosyl-N-formylglycinamide (R04325, EC 2.1.2.2). Catalysed by phosphoribosylglycinamide formyltransferase 1: ambt_08915.
4. 5'-Phosphoribosyl-N-formylglycinamide => 2-(Formamido)-N1-(5'-phosphoribosyl)acetamidine. ATP + 5'-Phosphoribosyl-N-formylglycinamide + L-Glutamine + H2O <=> ADP + Orthophosphate + 2-(Formamido)-N1-(5'-phosphoribosyl)acetamidine + L-Glutamate (R04463, EC 6.3.5.3). Catalysed by phosphoribosylformylglycinamidine synthase: ambt_13595.
5. 2-(Formamido)-N1-(5'-phosphoribosyl)acetamidine => Aminoimidazole ribotide. ATP + 2-(Formamido)-N1-(5'-phosphoribosyl)acetamidine <=> ADP + Orthophosphate + Aminoimidazole ribotide (R04208, EC 6.3.3.1). Catalysed by phosphoribosylformylglycinamidine cyclo-ligase: ambt_08910.
6. Aminoimidazole ribotide => 5-Carboxyamino-1-(5-phospho-D-ribosyl)imidazole. ATP + Aminoimidazole ribotide + HCO3- <=> ADP + Orthophosphate + 5-Carboxyamino-1-(5-phospho-D-ribosyl)imidazole (R07404, EC 6.3.4.18). Catalysed by 5-(carboxyamino)imidazole ribonucleotide synthase: ambt_15840.
7. 5-Carboxyamino-1-(5-phospho-D-ribosyl)imidazole <=> 1-(5-Phospho-D-ribosyl)-5-amino-4-imidazolecarboxylate (R07405, EC 5.4.99.18). Catalysed by 5-(carboxyamino)imidazole ribonucleotide mutase: ambt_15845.
8. 1-(5-Phospho-D-ribosyl)-5-amino-4-imidazolecarboxylate <=> 1-(5'-Phosphoribosyl)-5-amino-4-(N-succinocarboxamide)-imidazole. ATP + 1-(5-Phospho-D-ribosyl)-5-amino-4-imidazolecarboxylate + L-Aspartate <=> ADP + Orthophosphate + 1-(5'-Phosphoribosyl)-5-amino-4-(N-succinocarboxamide)-imidazole (R04591, EC 6.3.2.6). Catalysed by phosphoribosylaminoimidazole-succinocarboxamide synthase: ambt_08835.
9. 1-(5'-Phosphoribosyl)-5-amino-4-(N-succinocarboxamide)-imidazole <=> 1-(5'-Phosphoribosyl)-5-amino-4-imidazolecarboxamide. 1-(5'-Phosphoribosyl)-5-amino-4-(N-succinocarboxamide)-imidazole <=> Fumarate + 1-(5'-Phosphoribosyl)-5-amino-4-imidazolecarboxamide (R04559, EC 4.3.2.2). Catalysed by adenylosuccinate lyase: ambt_09690.
10. 1-(5'-Phosphoribosyl)-5-amino-4-imidazolecarboxamide => 1-(5'-Phosphoribosyl)-5-formamido-4-imidazolecarboxamide. 10-Formyltetrahydrofolate + 1-(5'-Phosphoribosyl)-5-amino-4-imidazolecarboxamide <=> Tetrahydrofolate + 1-(5'-Phosphoribosyl)-5-formamido-4-imidazolecarboxamide (R04560, EC 2.1.2.3). Catalysed by phosphoribosylaminoimidazolecarboxamide formyltransferase / IMP cyclohydrolase: ambt_21185.
11. 1-(5'-Phosphoribosyl)-5-formamido-4-imidazolecarboxamide <=> IMP. IMP + H2O <=> 1-(5'-Phosphoribosyl)-5-formamido-4-imidazolecarboxamide (R01127, EC 3.5.4.10). Catalysed by phosphoribosylaminoimidazolecarboxamide formyltransferase / IMP cyclohydrolase: ambt_21185.

Adenine ribonucleotide degradation, AMP => Urate (module M00958, complete in this genome):
1. AMP => IMP. Reaction R00181. No gene is listed for this step.
2. IMP => Inosine. IMP + H2O <=> Inosine + Orthophosphate (R01126, EC 3.1.3.5, 3.1.3.-). Catalysed by 5'/3'-nucleotidase: ambt_15495; GMP/IMP 5'-nucleotidase: ambt_21450.
3. From the substrate of step 1: AMP => Adenosine. AMP + H2O <=> Adenosine + Orthophosphate (R00183, EC 3.1.3.5). Catalysed by 5'/3'-nucleotidase: ambt_15495.
4. Adenosine => Inosine. Adenosine + H2O <=> Inosine + Ammonia (R01560, EC 3.5.4.4). Catalysed by adenosine deaminase: ambt_10770; purine-nucleoside/S-methyl-5'-thioadenosine phosphorylase / adenosine deaminase: ambt_04465.
5. Inosine <=> Hypoxanthine. Inosine + Orthophosphate <=> Hypoxanthine + alpha-D-Ribose 1-phosphate (R01863, EC 2.4.2.1). Catalysed by purine-nucleoside/S-methyl-5'-thioadenosine phosphorylase / adenosine deaminase: ambt_04465; purine/pyrimidine-nucleoside phosphorylase: ambt_09725.
6. Hypoxanthine => Xanthine. Hypoxanthine + NAD+ + H2O <=> Xanthine + NADH + H+ (R01768, EC 1.17.1.4). Catalysed by xanthine dehydrogenase YagR molybdenum-binding subunit: ambt_05140; xanthine dehydrogenase YagS FAD-binding subunit: ambt_05135; xanthine dehydrogenase small subunit: ambt_10835; xanthine dehydrogenase large subunit: ambt_10840; xanthine dehydrogenase YagT iron-sulfur-binding subunit: ambt_05130.
7. Xanthine => Urate. Xanthine + NAD+ + H2O <=> Urate + NADH + H+ (R02103, EC 1.17.1.4). Catalysed by xanthine dehydrogenase YagR molybdenum-binding subunit: ambt_05140; xanthine dehydrogenase YagS FAD-binding subunit: ambt_05135; xanthine dehydrogenase small subunit: ambt_10835; xanthine dehydrogenase large subunit: ambt_10840; xanthine dehydrogenase YagT iron-sulfur-binding subunit: ambt_05130.

Guanine ribonucleotide biosynthesis, IMP => GDP,GTP (module M00050, complete in this genome):
1. IMP => Xanthosine 5'-phosphate. IMP + NAD+ + H2O <=> Xanthosine 5'-phosphate + NADH + H+ (R01130, EC 1.1.1.205). Catalysed by IMP dehydrogenase: ambt_04005.
2. Xanthosine 5'-phosphate => GMP. ATP + Xanthosine 5'-phosphate + Ammonia <=> AMP + Diphosphate + GMP (R01230, EC 6.3.5.2). Catalysed by GMP synthase (glutamine-hydrolysing): guaA (ambt_04010). Alternatively: ATP + Xanthosine 5'-phosphate + L-Glutamine + H2O <=> AMP + Diphosphate + GMP + L-Glutamate (R01231, EC 6.3.5.2). Catalysed by GMP synthase (glutamine-hydrolysing): guaA.
3. GMP <=> GDP. ATP + GMP <=> ADP + GDP (R00332, EC 2.7.4.8). Catalysed by guanylate kinase: gmk (ambt_18320).
4. GDP <=> GTP. ATP + GDP <=> ADP + GTP (R00330, EC 2.7.4.6). Catalysed by nucleoside-diphosphate kinase: ambt_03950.

Adenine ribonucleotide biosynthesis, IMP => ADP,ATP (module M00049, complete in this genome):
1. IMP => N6-(1,2-Dicarboxyethyl)-AMP. GTP + IMP + L-Aspartate <=> GDP + Orthophosphate + N6-(1,2-Dicarboxyethyl)-AMP (R01135, EC 6.3.4.4). Catalysed by adenylosuccinate synthase: ambt_15800.
2. N6-(1,2-Dicarboxyethyl)-AMP => AMP. N6-(1,2-Dicarboxyethyl)-AMP <=> Fumarate + AMP (R01083, EC 4.3.2.2). Catalysed by adenylosuccinate lyase: ambt_09690.
3. AMP <=> ADP. ATP + AMP <=> 2 ADP (R00127, EC 2.7.4.3). Catalysed by adenylate kinase: adk (ambt_04590).
4. ADP <=> ATP. ATP + NDP <=> ADP + Nucleoside triphosphate (R00331, EC 2.7.4.6). Catalysed by nucleoside-diphosphate kinase: ambt_03950.

Deoxyribonucleotide biosynthesis, ADP/GDP/CDP/UDP => dATP/dGTP/dCTP/dUTP (module M00053, complete in this genome):
1. ADP => dADP. dADP + Thioredoxin disulfide + H2O <=> Thioredoxin + ADP (R02017, EC 1.17.4.1). Catalysed by ribonucleoside-diphosphate reductase alpha chain: ambt_08540; ribonucleoside-diphosphate reductase beta chain: nrdB (ambt_08545).
2. dADP <=> dATP. ATP + dADP <=> ADP + dATP (R01137, EC 2.7.4.6). Catalysed by nucleoside-diphosphate kinase: ambt_03950.
3. New starting compound: GDP => dGDP. dGDP + Thioredoxin disulfide + H2O <=> GDP + Thioredoxin (R02019, EC 1.17.4.1). Catalysed by ribonucleoside-diphosphate reductase alpha chain: ambt_08540; ribonucleoside-diphosphate reductase beta chain: nrdB.
4. dGDP <=> dGTP. ATP + dGDP <=> ADP + dGTP (R01857, EC 2.7.4.6). Catalysed by nucleoside-diphosphate kinase: ambt_03950.
5. New starting compound: CDP => dCDP. dCDP + Thioredoxin disulfide + H2O <=> Thioredoxin + CDP (R02024, EC 1.17.4.1). Catalysed by ribonucleoside-diphosphate reductase alpha chain: ambt_08540; ribonucleoside-diphosphate reductase beta chain: nrdB.
6. dCDP => dCTP. ATP + dCDP <=> ADP + dCTP (R02326, EC 2.7.4.6). Catalysed by nucleoside-diphosphate kinase: ambt_03950.
7. New starting compound: UDP => dUDP. dUDP + Thioredoxin disulfide + H2O <=> Thioredoxin + UDP (R02018, EC 1.17.4.1). Catalysed by ribonucleoside-diphosphate reductase alpha chain: ambt_08540; ribonucleoside-diphosphate reductase beta chain: nrdB.
8. dUDP => dUTP. ATP + dUDP <=> ADP + dUTP (R02331, EC 2.7.4.6). Catalysed by nucleoside-diphosphate kinase: ambt_03950.

Guanine ribonucleotide degradation, GMP => Urate (module M00959, complete in this genome):
1. GMP => Guanosine. GMP + H2O <=> Guanosine + Orthophosphate (R01227, EC 3.1.3.5, 3.1.3.-). Catalysed by 5'/3'-nucleotidase: ambt_15495; GMP/IMP 5'-nucleotidase: ambt_21450.
2. Guanosine <=> Guanine. Guanosine + Orthophosphate <=> Guanine + alpha-D-Ribose 1-phosphate (R02147, EC 2.4.2.1). Catalysed by purine-nucleoside/S-methyl-5'-thioadenosine phosphorylase / adenosine deaminase: ambt_04465; purine/pyrimidine-nucleoside phosphorylase: ambt_09725.
3. Guanine => Xanthine. Guanine + H2O <=> Xanthine + Ammonia (R01676, EC 3.5.4.3). Catalysed by guanine deaminase: ambt_10860.
4. Xanthine => Urate. Reaction R02103 (ambt_05140, ambt_05135, ambt_10835, ambt_10840, ambt_05130), as in step 7 of module M00958.

Purine degradation, xanthine => urea (module M00546, partly present):
1. Xanthine => Urate. Reaction R02103 (ambt_05140, ambt_05135, ambt_10835, ambt_10840, ambt_05130), as in step 7 of module M00958.
2. Urate => 5-Hydroxyisourate. Reaction R02106 or R09514. No gene is listed for this step.
3. 5-Hydroxyisourate => 5-Hydroxy-2-oxo-4-ureido-2,5-dihydro-1H-imidazole-5-carboxylate. 5-Hydroxyisourate + H2O <=> 5-Hydroxy-2-oxo-4-ureido-2,5-dihydro-1H-imidazole-5-carboxylate (R06601, EC 3.5.2.17). Catalysed by 5-hydroxyisourate hydrolase: ambt_10855.
4. 5-Hydroxy-2-oxo-4-ureido-2,5-dihydro-1H-imidazole-5-carboxylate => (S)-Allantoin. 5-Hydroxy-2-oxo-4-ureido-2,5-dihydro-1H-imidazole-5-carboxylate <=> (S)-Allantoin + CO2 (R06604, EC 4.1.1.97). Catalysed by 2-oxo-4-hydroxy-4-carboxy-5-ureidoimidazoline decarboxylase: ambt_10850.
5. (S)-Allantoin <=> Allantoate. (S)-Allantoin + H2O <=> Allantoate (R02425, EC 3.5.2.5). Catalysed by allantoinase: ambt_10825.
6. Allantoate <=> Urea. Reaction R02422. No gene is listed for this step.

Further reactions:
D-Ribose 5-phosphate => 5-Phospho-alpha-D-ribose 1-diphosphate. ATP + D-Ribose 5-phosphate <=> AMP + 5-Phospho-alpha-D-ribose 1-diphosphate (R01049, EC 2.7.6.1). Catalysed by ribose-phosphate pyrophosphokinase: ambt_11180.
1-(5'-Phosphoribosyl)-5-amino-4-imidazolecarboxamide <=> 5-Amino-4-imidazolecarboxyamide. 1-(5'-Phosphoribosyl)-5-amino-4-imidazolecarboxamide + Diphosphate <=> 5-Amino-4-imidazolecarboxyamide + 5-Phospho-alpha-D-ribose 1-diphosphate (R04378, EC 2.4.2.7). Catalysed by adenine phosphoribosyltransferase: ambt_04545.
AMP => Adenine. AMP + H2O <=> Adenine + D-Ribose 5-phosphate (R00182, EC 3.2.2.4). Catalysed by pyrimidine/purine-5'-nucleotide nucleosidase: ambt_13805.
Adenine => Hypoxanthine. Adenine + H2O <=> Hypoxanthine + Ammonia (R01244, EC 3.5.4.2). Catalysed by adenine deaminase: ambt_10810, ambt_10110.
dAMP <=> dADP. ATP + dAMP <=> ADP + dADP (R01547, EC 2.7.4.3). Catalysed by adenylate kinase: adk.
dAMP <=> Deoxyadenosine. dAMP + H2O <=> Deoxyadenosine + Orthophosphate (R02088, EC 3.1.3.5, 3.1.3.89). Catalysed by 5'/3'-nucleotidase: ambt_15495; 5'-deoxynucleotidase: ambt_05925, ambt_09260.
Deoxyadenosine => Deoxyinosine. Deoxyadenosine + H2O <=> Deoxyinosine + Ammonia (R02556, EC 3.5.4.4). Catalysed by adenosine deaminase: ambt_10770.
AMP <=> Adenine. AMP + Diphosphate <=> Adenine + 5-Phospho-alpha-D-ribose 1-diphosphate (R00190, EC 2.4.2.7). Catalysed by adenine phosphoribosyltransferase: ambt_04545.
Adenosine <=> Adenine. Adenosine + Orthophosphate <=> Adenine + alpha-D-Ribose 1-phosphate (R01561, EC 2.4.2.1). Catalysed by purine-nucleoside/S-methyl-5'-thioadenosine phosphorylase / adenosine deaminase: ambt_04465; purine/pyrimidine-nucleoside phosphorylase: ambt_09725.
Xanthosine 5'-phosphate => Xanthosine. Xanthosine 5'-phosphate + H2O <=> Xanthosine + Orthophosphate (R02719, EC 3.1.3.5). Catalysed by 5'/3'-nucleotidase: ambt_15495.
Xanthosine <=> Xanthine. Xanthosine + Orthophosphate <=> Xanthine + alpha-D-Ribose 1-phosphate (R02297, EC 2.4.2.1). Catalysed by purine/pyrimidine-nucleoside phosphorylase: ambt_09725.
Allantoate => (S)-Ureidoglycine. Allantoate + H2O <=> (S)-Ureidoglycine + Ammonia + CO2 (R02423, EC 3.5.3.9). Catalysed by allantoate deiminase: ambt_10755.
Urea => HCO3- + Ammonia. Urea + 2 H2O <=> HCO3- + 2 Ammonia (R13420, EC 3.5.1.5). Catalysed by urease subunit alpha: ureC (ambt_20635); urease subunit beta: ambt_20640; urease subunit gamma: ureA (ambt_20645).
Oxamate => Oxalate + Ammonia. Oxamate + H2O <=> Oxalate + Ammonia (R11617, EC 3.5.1.126). Catalysed by oxamate amidohydrolase: ambt_10740.
(S)-Ureidoglycine => Glycine + Oxalureate. (S)-Ureidoglycine + Glyoxylate <=> Glycine + Oxalureate (R10908, EC 2.6.1.112). Catalysed by (S)-ureidoglycine---glyoxylate transaminase: ambt_10750.
P1,P4-Bis(5'-adenosyl)tetraphosphate => ADP. P1,P4-Bis(5'-adenosyl)tetraphosphate + H2O <=> 2 ADP (R00125, EC 3.6.1.41). Catalysed by bis(5'-nucleosyl)-tetraphosphatase (symmetrical): apaH (ambt_14810).
ATP => AMP. ATP + H2O <=> AMP + Diphosphate (R00087, EC 3.6.1.9). Catalysed by nucleoside triphosphate diphosphatase: ambt_14730.
ATP => 3',5'-Cyclic AMP. ATP <=> 3',5'-Cyclic AMP + Diphosphate (R00089, EC 4.6.1.1). Catalysed by adenylate cyclase: ambt_16310, ambt_14410, ambt_09695; adenylate cyclase, class 1: ambt_03090.
3',5'-Cyclic AMP => AMP. 3',5'-Cyclic AMP + H2O <=> AMP (R00191, EC 3.1.4.17, 3.1.4.53). Catalysed by 3',5'-cyclic-nucleotide phosphodiesterase: ambt_05510; 3',5'-cyclic-AMP phosphodiesterase: ambt_15300.
dGTP => dGMP. dGTP + H2O <=> dGMP + Diphosphate (R01855, EC 3.6.1.-). Catalysed by XTP/dITP diphosphohydrolase: ambt_14045.
dGMP <=> Deoxyguanosine. dGMP + H2O <=> Deoxyguanosine + Orthophosphate (R01968, EC 3.1.3.5, 3.1.3.89). Catalysed by 5'/3'-nucleotidase: ambt_15495; 5'-deoxynucleotidase: ambt_05925, ambt_09260.
dGMP <=> dGDP. ATP + dGMP <=> ADP + dGDP (R02090, EC 2.7.4.8). Catalysed by guanylate kinase: gmk.
N6-Succino-2-amino-2'-deoxyadenylate => dZMP. N6-Succino-2-amino-2'-deoxyadenylate <=> dZMP + Fumarate (R12851, EC 4.3.2.2). Catalysed by adenylosuccinate lyase: ambt_09690.
dZMP => dZDP. dZMP + ATP <=> dZDP + ADP (R12852, EC 2.7.4.8). Catalysed by guanylate kinase: gmk.
dZDP => dZTP. dZDP + ATP <=> dZTP + ADP (R12853, EC 2.7.4.6). Catalysed by nucleoside-diphosphate kinase: ambt_03950.
dGTP => Deoxyguanosine. dGTP + H2O <=> Deoxyguanosine + Triphosphate (R01856, EC 3.1.5.1). Catalysed by dGTPase: ambt_09310.
GTP => GMP. GTP + H2O <=> GMP + Diphosphate (R00426, EC 3.6.1.9). Catalysed by nucleoside triphosphate diphosphatase: ambt_14730.
GTP => Guanosine 3'-diphosphate 5'-triphosphate. ATP + GTP <=> AMP + Guanosine 3'-diphosphate 5'-triphosphate (R00429, EC 2.7.6.5). Catalysed by GTP pyrophosphokinase: ambt_14735; GTP diphosphokinase / guanosine-3',5'-bis(diphosphate) 3'-diphosphatase: ambt_18310.
Guanosine 3'-diphosphate 5'-triphosphate <=> Guanosine 3',5'-bis(diphosphate). Guanosine 3'-diphosphate 5'-triphosphate + H2O <=> Guanosine 3',5'-bis(diphosphate) + Orthophosphate (R03409, EC 3.6.1.11, 3.6.1.40). Catalysed by exopolyphosphatase / guanosine-5'-triphosphate,3'-diphosphate pyrophosphatase: ambt_15880, ambt_14380.
Guanosine 3',5'-bis(diphosphate) <=> GDP. Guanosine 3',5'-bis(diphosphate) + H2O <=> GDP + Diphosphate (R00336, EC 3.1.7.2). Catalysed by GTP diphosphokinase / guanosine-3',5'-bis(diphosphate) 3'-diphosphatase: ambt_18310.
GTP => 3',5'-Cyclic GMP. GTP <=> 3',5'-Cyclic GMP + Diphosphate (R00434, EC 4.6.1.1). Catalysed by adenylate cyclase: ambt_16310, ambt_14410, ambt_09695; adenylate cyclase, class 1: ambt_03090.
3',5'-Cyclic GMP => GMP. 3',5'-Cyclic GMP + H2O <=> GMP (R01234, EC 3.1.4.17). Catalysed by 3',5'-cyclic-nucleotide phosphodiesterase: ambt_05510.
ITP => IDP. ITP + H2O <=> IDP + Orthophosphate (R00719, EC 3.6.1.73). Catalysed by inosine/xanthosine triphosphatase: ambt_21445.
IDP <=> ITP. ATP + IDP <=> ADP + ITP (R00722, EC 2.7.4.6). Catalysed by nucleoside-diphosphate kinase: ambt_03950.
ITP => IMP. ITP + H2O <=> IMP + Diphosphate (R00720, EC 3.6.1.66). Catalysed by XTP/dITP diphosphohydrolase: ambt_14045; nucleoside triphosphate diphosphatase: ambt_14730.
ADP-ribose => D-Ribose 5-phosphate. ADP-ribose + H2O <=> AMP + D-Ribose 5-phosphate (R01054, EC 3.6.1.13, 3.6.1.-). Catalysed by ADP-ribose diphosphatase: ambt_15310, ambt_11445; ADP compounds hydrolase: nudE (ambt_21455).
alpha-D-Ribose 1-phosphate <=> D-Ribose 5-phosphate (R01057, EC 5.4.2.2). Catalysed by phosphoglucomutase: ambt_11070.
XTP => Xanthosine 5'-phosphate. XTP + H2O <=> Xanthosine 5'-phosphate + Diphosphate (R02720, EC 3.6.1.66). Catalysed by XTP/dITP diphosphohydrolase: ambt_14045.
dIDP <=> dITP. ATP + dIDP <=> ADP + dITP (R03530, EC 2.7.4.6). Catalysed by nucleoside-diphosphate kinase: ambt_03950.
dITP => 2'-Deoxyinosine 5'-phosphate. dITP + H2O <=> 2'-Deoxyinosine 5'-phosphate + Diphosphate (R03531, EC 3.6.1.66). Catalysed by XTP/dITP diphosphohydrolase: ambt_14045.
3'-AMP => Adenosine. 3'-AMP + H2O <=> Adenosine + Orthophosphate (R01562, EC 3.1.3.6). Catalysed by 5'/3'-nucleotidase: ambt_15495.
Guanosine 3'-phosphate => Guanosine. Guanosine 3'-phosphate + H2O <=> Guanosine + Orthophosphate (R02148, EC 3.1.3.6). Catalysed by 5'/3'-nucleotidase: ambt_15495.
Sulfate => Adenylyl sulfate. ATP + Sulfate <=> Diphosphate + Adenylyl sulfate (R00529, EC 2.7.7.4). Catalysed by sulfate adenylyltransferase subunit 1: ambt_12435; sulfate adenylyltransferase subunit 2: ambt_12420.
Adenylyl sulfate => 3'-Phosphoadenylyl sulfate. ATP + Adenylyl sulfate <=> ADP + 3'-Phosphoadenylyl sulfate (R00509, EC 2.7.1.25). Catalysed by adenylylsulfate kinase: ambt_12425.

Modules complete in this genome:
De novo purine biosynthesis, PRPP + glutamine => IMP (M00048)
Adenine ribonucleotide biosynthesis, IMP => ADP,ATP (M00049)
Guanine ribonucleotide biosynthesis, IMP => GDP,GTP (M00050)
Deoxyribonucleotide biosynthesis, ADP/GDP/CDP/UDP => dATP/dGTP/dCTP/dUTP (M00053)
PRPP biosynthesis, ribose-5P => PRPP (M00005)
Guanine ribonucleotide degradation, GMP => Urate (M00959)
Adenine ribonucleotide degradation, AMP => Urate (M00958)
